Organism: Mycolicibacterium vanbaalenii PYR-1. Proteins placed by automatic annotation (unreviewed entries).

Member: UDP-N-acetylmuramate dehydrogenase (EC 1.3.1.98). Genes: murB (Mvan_0823, A1T3B1)
  UDP-N-acetyl-alpha-D-muramate + NADP(+) = UDP-N-acetyl-3-O-(1-carboxyvinyl)-alpha-D-glucosamine + NADPH + H(+) [RHEA:12248]
Member: glutamate racemase (EC 5.1.1.3). Genes: murI (Mvan_4289, A1TD16)
  L-glutamate = D-glutamate [RHEA:12813]
Member: UDP-N-acetylglucosamine 1-carboxyvinyltransferase (EC 2.5.1.7). Genes: murA (Mvan_4324, A1TD51)
  phosphoenolpyruvate + UDP-N-acetyl-alpha-D-glucosamine = UDP-N-acetyl-3-O-(1-carboxyvinyl)-alpha-D-glucosamine + phosphate [RHEA:18681]
Member: UDP-N-acetylmuramoyl-L-alanyl-D-glutamate--2,6-diaminopimelate ligase (EC 6.3.2.13). Genes: murE (Mvan_3528, A1TAX3)
  UDP-N-acetyl-alpha-D-muramoyl-L-alanyl-D-glutamate + meso-2,6-diaminopimelate + ATP = UDP-N-acetyl-alpha-D-muramoyl-L-alanyl-gamma-D-glutamyl-meso-2,6-diaminopimelate + ADP + phosphate + H(+) [RHEA:23676]
Member: peptidoglycan glycosyltransferase (EC 2.4.99.28). Genes: Mvan_3524 (A1TAW9)
  [GlcNAc-(1->4)-Mur2Ac(oyl-L-Ala-gamma-D-Glu-L-Lys-D-Ala-D-Ala)](n)-di-trans,octa-cis-undecaprenyl diphosphate + beta-D-GlcNAc-(1->4)-Mur2Ac(oyl-L-Ala-gamma-D-Glu-L-Lys-D-Ala-D-Ala)-di-trans,octa-cis-undecaprenyl diphosphate = [GlcNAc-(1->4)-Mur2Ac(oyl-L-Ala-gamma-D-Glu-L-Lys-D-Ala-D-Ala)](n+1)-di-trans,octa-cis-undecaprenyl diphosphate + di-trans,octa-cis-undecaprenyl diphosphate + H(+) [RHEA:23708]
Member: UDP-N-acetylmuramoyl-tripeptide--D-alanyl-D-alanine ligase (EC 6.3.2.10). Genes: murF (Mvan_3527, A1TAX2)
  D-alanyl-D-alanine + UDP-N-acetyl-alpha-D-muramoyl-L-alanyl-gamma-D-glutamyl-meso-2,6-diaminopimelate + ATP = UDP-N-acetyl-alpha-D-muramoyl-L-alanyl-gamma-D-glutamyl-meso-2,6-diaminopimeloyl-D-alanyl-D-alanine + ADP + phosphate + H(+) [RHEA:28374]
Member: lipid II isoglutaminyl synthase (glutamine-hydrolyzing) (EC 6.3.5.13); glutaminase (EC 3.5.1.2). Genes: gatD (Mvan_5521, A1TGI7)
  beta-D-GlcNAc-(1->4)-Mur2Ac(oyl-L-Ala-gamma-D-Glu-L-Lys-D-Ala-D-Ala)-di-trans,octa-cis-undecaprenyl diphosphate + L-glutamine + ATP + H2O = beta-D-GlcNAc-(1->4)-Mur2Ac(oyl-L-Ala-D-isoglutaminyl-L-Lys-D-Ala-D-Ala)-di-trans,octa-cis-undecaprenyl diphosphate + L-glutamate + ADP + phosphate + H(+) [RHEA:57928]
  L-glutamine + H2O = L-glutamate + NH4(+) [RHEA:15889]
Member: lipid II isoglutaminyl synthase (glutamine-hydrolyzing) (EC 6.3.5.13). Genes: murT (Mvan_5520, A1TGI6)
  beta-D-GlcNAc-(1->4)-Mur2Ac(oyl-L-Ala-gamma-D-Glu-L-Lys-D-Ala-D-Ala)-di-trans,octa-cis-undecaprenyl diphosphate + L-glutamine + ATP + H2O = beta-D-GlcNAc-(1->4)-Mur2Ac(oyl-L-Ala-D-isoglutaminyl-L-Lys-D-Ala-D-Ala)-di-trans,octa-cis-undecaprenyl diphosphate + L-glutamate + ADP + phosphate + H(+) [RHEA:57928]
  beta-D-GlcNAc-(1->4)-Mur2Ac(oyl-L-Ala-gamma-D-Glu-L-Lys-D-Ala-D-Ala)-di-trans,octa-cis-undecaprenyl diphosphate + ATP = beta-D-GlcNAc-(1->4)-Mur2Ac(oyl-L-Ala-gamma-D-O-P-Glu-L-Lys-D-Ala-D-Ala)-di-trans,octa-cis-undecaprenyl diphosphate + ADP [RHEA:59488]
  beta-D-GlcNAc-(1->4)-Mur2Ac(oyl-L-Ala-gamma-D-O-P-Glu-L-Lys-D-Ala-D-Ala)-di-trans,octa-cis-undecaprenyl diphosphate + NH4(+) = beta-D-GlcNAc-(1->4)-Mur2Ac(oyl-L-Ala-D-isoglutaminyl-L-Lys-D-Ala-D-Ala)-di-trans,octa-cis-undecaprenyl diphosphate + phosphate + H(+) [RHEA:57932]
Other members. Genes: Mvan_0177 (A1T1H8), Mvan_0824 (A1T3B2), Mvan_3019 (A1T9H2), Mvan_3651 (A1TB89), Mvan_3694 (A1TBD0), Mvan_3723 (A1TBF6), Mvan_4102 (A1TCH9), Mvan_5559 (A1TGM4), Mvan_5854 (A1THG9)

Pathway: peptidoglycan biosynthesis (cell wall biogenesis) in Mycolicibacterium vanbaalenii PYR-1.
